Organism: Saccharum spontaneum
Source: MapMan bin assignment (PLAZA 5.0)

Synthase (6):
Sspon.03G0018990-1A Sspon.03G0018990-2B Sspon.03G0018990-3C Sspon.07G0002550-3C Sspon.07G0021900-1B Sspon.07G0030270-1C

MapMan bin: Lipid metabolism > glycerolipid biosynthesis > phosphatidylserine > base-exchange pathway
Identifier: 5.2.6.1
Parent bin: Lipid metabolism > glycerolipid biosynthesis > phosphatidylserine
Child terms with annotated genes: Lipid metabolism > glycerolipid biosynthesis > phosphatidylserine > base-exchange pathway > base-exchange-type phosphatidylserine synthase (6)
